Metabolic network rhea_NEUCR of Neurospora crassa (strain ATCC 24698 / 74-OR23-1A / CBS 708.71 / DSM 1257 / FGSC 987): one group of reactions.

- lycopene beta-cyclase: gamma-carotene <=> all-trans-beta-carotene [generic compartment 1]. Genes: al-2
- lycopene beta-cyclase: gamma-carotene <=> all-trans-lycopene [generic compartment 1]. Genes: al-2
- carboxy-cis,cis-muconate cyclase: 3-carboxy-cis,cis-muconate <=> 3-carboxy-2,5-dihydro-5-oxofuran-2-acetate [generic compartment 1]. Genes: cmc

Group: Isomerases: intramolecular lyases (EC 5.5)
